Pathway: Phenylalanine, tyrosine and tryptophan biosynthesis - Acetobacter oryzifermentans
KEGG pathway asv00400
Organism: Acetobacter oryzifermentans (Prokaryotes > Bacteria > Alphaproteobacteria > Acetobacter)
Genes are placed on KEGG's reference pathway by orthology. The organism may not use every step.
Class: Metabolism > Amino acid metabolism

Shikimate pathway, phosphoenolpyruvate + erythrose-4P => chorismate (module M00022, complete in this genome):
1) Phosphoenolpyruvate + D-Erythrose 4-phosphate => 2-Dehydro-3-deoxy-D-arabino-heptonate 7-phosphate. Phosphoenolpyruvate + D-Erythrose 4-phosphate + H2O <=> 2-Dehydro-3-deoxy-D-arabino-heptonate 7-phosphate + Orthophosphate (R01826, EC 2.5.1.54). Catalysed by 3-deoxy-7-phosphoheptulonate synthase: WG31_09990.
2) 2-Dehydro-3-deoxy-D-arabino-heptonate 7-phosphate => 3-Dehydroquinate. 2-Dehydro-3-deoxy-D-arabino-heptonate 7-phosphate <=> 3-Dehydroquinate + Orthophosphate (R03083, EC 4.2.3.4). Catalysed by shikimate kinase / 3-dehydroquinate synthase: WG31_04420.
3) 3-Dehydroquinate <=> 3-Dehydroshikimate. 3-Dehydroquinate <=> 3-Dehydroshikimate + H2O (R03084, EC 4.2.1.10). Catalysed by 3-dehydroquinate dehydratase II: WG31_12475.
4) 3-Dehydroshikimate <=> Shikimate. Shikimate + NADP+ <=> 3-Dehydroshikimate + NADPH + H+ (R02413, EC 1.1.1.25). Catalysed by shikimate dehydrogenase: WG31_04870.
5) Shikimate => Shikimate 3-phosphate. ATP + Shikimate <=> ADP + Shikimate 3-phosphate (R02412, EC 2.7.1.71). Catalysed by shikimate kinase / 3-dehydroquinate synthase: WG31_04420.
6) Shikimate 3-phosphate <=> 5-O-(1-Carboxyvinyl)-3-phosphoshikimate. Phosphoenolpyruvate + Shikimate 3-phosphate <=> Orthophosphate + 5-O-(1-Carboxyvinyl)-3-phosphoshikimate (R03460, EC 2.5.1.19). Catalysed by 3-phosphoshikimate 1-carboxyvinyltransferase: WG31_00285.
7) 5-O-(1-Carboxyvinyl)-3-phosphoshikimate => Chorismate. 5-O-(1-Carboxyvinyl)-3-phosphoshikimate <=> Chorismate + Orthophosphate (R01714, EC 4.2.3.5). Catalysed by chorismate synthase: WG31_06290.

Tryptophan biosynthesis, chorismate => tryptophan (module M00023, complete in this genome):
1) Chorismate => Anthranilate. Chorismate + Ammonia <=> Anthranilate + Pyruvate + H2O (R00985, EC 4.1.3.27). Catalysed by anthranilate synthase component I: WG31_06630; anthranilate synthase component II: WG31_06625. Alternatively: Chorismate + L-Glutamine <=> Anthranilate + Pyruvate + L-Glutamate (R00986, EC 4.1.3.27). Catalysed by anthranilate synthase component I: WG31_06630; anthranilate synthase component II: WG31_06625.
2) Anthranilate <=> N-(5-Phospho-D-ribosyl)anthranilate. N-(5-Phospho-D-ribosyl)anthranilate + Diphosphate <=> Anthranilate + 5-Phospho-alpha-D-ribose 1-diphosphate (R01073, EC 2.4.2.18). Catalysed by anthranilate phosphoribosyltransferase: WG31_06620.
3) N-(5-Phospho-D-ribosyl)anthranilate <=> 1-(2-Carboxyphenylamino)-1-deoxy-D-ribulose 5-phosphate (R03509, EC 5.3.1.24). Catalysed by phosphoribosylanthranilate isomerase: WG31_10895.
4) 1-(2-Carboxyphenylamino)-1-deoxy-D-ribulose 5-phosphate <=> Indoleglycerol phosphate. 1-(2-Carboxyphenylamino)-1-deoxy-D-ribulose 5-phosphate <=> Indoleglycerol phosphate + CO2 + H2O (R03508, EC 4.1.1.48). Catalysed by indole-3-glycerol phosphate synthase: WG31_06615.
5) Indoleglycerol phosphate <=> L-Tryptophan. L-Serine + Indoleglycerol phosphate <=> L-Tryptophan + D-Glyceraldehyde 3-phosphate + H2O (R02722, EC 4.2.1.20). Catalysed by tryptophan synthase alpha chain: trpA (WG31_01535); tryptophan synthase beta chain: WG31_01530.

Phenylalanine biosynthesis, chorismate => phenylpyruvate => phenylalanine (module M00024, partly present):
1) Chorismate <=> Prephenate (R01715, EC 5.4.99.5). Catalysed by chorismate mutase: WG31_05870.
2) Prephenate => Phenylpyruvate. Prephenate <=> Phenylpyruvate + H2O + CO2 (R01373, EC 4.2.1.51). Catalysed by prephenate dehydratase: WG31_06450.
3) Phenylpyruvate <=> L-Phenylalanine. L-Phenylalanine + 2-Oxoglutarate <=> Phenylpyruvate + L-Glutamate (R00694, EC 2.6.1.1, 2.6.1.9). Catalysed by aspartate aminotransferase: WG31_10180, WG31_10185; histidinol-phosphate aminotransferase: WG31_11580.

Further reactions:
- Prephenate <=> 3-(4-Hydroxyphenyl)pyruvate. Prephenate + NAD+ <=> 3-(4-Hydroxyphenyl)pyruvate + CO2 + NADH + H+ (R01728, EC 1.3.1.12). Catalysed by cyclohexadieny/prephenate dehydrogenase: WG31_01050.
- 3-(4-Hydroxyphenyl)pyruvate <=> L-Tyrosine. L-Tyrosine + 2-Oxoglutarate <=> 3-(4-Hydroxyphenyl)pyruvate + L-Glutamate (R00734, EC 2.6.1.1, 2.6.1.9). Catalysed by aspartate aminotransferase: WG31_10180, WG31_10185; histidinol-phosphate aminotransferase: WG31_11580.
- L-Arogenate => L-Tyrosine. L-Arogenate + NAD+ <=> L-Tyrosine + CO2 + NADH + H+ (R00732, EC 1.3.1.43). Catalysed by cyclohexadieny/prephenate dehydrogenase: WG31_01050.
- L-Arogenate => L-Phenylalanine. L-Arogenate <=> L-Phenylalanine + H2O + CO2 (R00691, EC 4.2.1.51). Catalysed by prephenate dehydratase: WG31_06450.
- Indoleglycerol phosphate <=> Indole. Indoleglycerol phosphate <=> Indole + D-Glyceraldehyde 3-phosphate (R02340, EC 4.2.1.20). Catalysed by tryptophan synthase alpha chain: trpA; tryptophan synthase beta chain: WG31_01530.
- Indole => L-Tryptophan. L-Serine + Indole <=> L-Tryptophan + H2O (R00674, EC 4.2.1.20). Catalysed by tryptophan synthase alpha chain: trpA; tryptophan synthase beta chain: WG31_01530.

Compounds on the reference map, across all species:
Phosphoenolpyruvate; L-Tryptophan; L-Phenylalanine; L-Tyrosine; Anthranilate; 5-Phospho-alpha-D-ribose 1-diphosphate; Phenylpyruvate; 3,4-Dihydroxybenzoate; Chorismate; Prephenate; D-Erythrose 4-phosphate; Quinate; D-Fructose 1,6-bisphosphate; L-Aspartate 4-semialdehyde; Indole; Shikimate; 3-Hydroxybenzoate; L-Arogenate; 3-Dehydroquinate; D-Fructose 1-phosphate; 3-(4-Hydroxyphenyl)pyruvate; 5-O-(1-Carboxyvinyl)-3-phosphoshikimate; 1-(2-Carboxyphenylamino)-1-deoxy-D-ribulose 5-phosphate; 3-Dehydroshikimate; Shikimate 3-phosphate; Indoleglycerol phosphate; N-(5-Phospho-D-ribosyl)anthranilate; 2-Dehydro-3-deoxy-D-arabino-heptonate 7-phosphate; 6-Deoxy-5-ketofructose 1-phosphate; 2-Amino-3,7-dideoxy-D-threo-hept-6-ulosonic acid; L-Homophenylalanine; 2-Oxo-4-phenylbutyric acid; 2-Benzylmalic acid; 3-Benzylmalic acid; (4R,5R)-4,5-Dihydroxycyclohexa-1(6),2-diene-1-carboxylate

Modules complete in this genome:
- Shikimate pathway, phosphoenolpyruvate + erythrose-4P => chorismate (M00022)
- Tryptophan biosynthesis, chorismate => tryptophan (M00023)

Related pathways:
- Glycolysis / Gluconeogenesis; Pentose phosphate pathway; Ubiquinone and other terpenoid-quinone biosynthesis; Tyrosine metabolism; Phenylalanine metabolism; Tryptophan metabolism; Carbon fixation by Calvin cycle; Folate biosynthesis
